Organism: Mucilaginibacter gotjawali. Proteins placed by automatic annotation (unreviewed entries).

Sub-pathway: pyridoxine 5'-phosphate from D-erythrose 4-phosphate
Step 3 of 5: phosphoserine transaminase (EC 2.6.1.52). Genes: serC_1 (MgSA37_02253, A0A0X8X1I1), serC_2 (MgSA37_03006, A0A0X8X4A4)
  4-(phosphooxy)-L-threonine + 2-oxoglutarate = (R)-3-hydroxy-2-oxo-4-phosphooxybutanoate + L-glutamate [RHEA:16573]
  O-phospho-L-serine + 2-oxoglutarate = 3-phosphooxypyruvate + L-glutamate [RHEA:14329]
Step 5 of 5: pyridoxine 5'-phosphate synthase (EC 2.6.99.2). Genes: pdxJ (MgSA37_04490, A0A120MZC7)
  3-amino-2-oxopropyl phosphate + 1-deoxy-D-xylulose 5-phosphate = pyridoxine 5'-phosphate + phosphate + 2 H2O + H(+) [RHEA:15265]

Not placed at a step:
Other members. Genes: serC (FHS11_000223, A0A839SB03), pdxJ (FHS11_001507, A0A839SDX2), serC (FHS11_004664, A0A839SK19)

Pathway: pyridoxine 5'-phosphate biosynthesis (cofactor biosynthesis) in Mucilaginibacter gotjawali.
